Pathway: Butanoate metabolism - Skermanella cutis
KEGG pathway skt00650
Organism: Skermanella cutis (Prokaryotes > Bacteria > Alphaproteobacteria > Skermanella)
Derived from the reference map by orthology, which does not show that the pathway is active here.
Class: Metabolism > Carbohydrate metabolism

GABA (gamma-Aminobutyrate) shunt (module M00027, partly present):
(1) L-Glutamate => 4-Aminobutanoate. Reaction R00261. No gene is listed for this step.
(2) 4-Aminobutanoate <=> Succinate semialdehyde. 4-Aminobutanoate + Pyruvate <=> Succinate semialdehyde + L-Alanine (R10178, EC 2.6.1.96). Catalysed by 4-aminobutyrate---pyruvate transaminase: IGS68_07675.
(3) Succinate semialdehyde => Succinate. Succinate semialdehyde + NAD+ + H2O <=> Succinate + NADH + H+ (R00713, EC 1.2.1.16). Catalysed by succinate-semialdehyde dehydrogenase / glutarate-semialdehyde dehydrogenase: gabD (IGS68_21075). Alternatively: Succinate semialdehyde + NADP+ + H2O <=> Succinate + NADPH + H+ (R00714, EC 1.2.1.16, 1.2.1.79). Catalysed by succinate-semialdehyde dehydrogenase / glutarate-semialdehyde dehydrogenase: gabD.

Ketone body biosynthesis, acetyl-CoA => acetoacetate/3-hydroxybutyrate/acetone (module M00088, partly present):
(1) Acetyl-CoA <=> Acetoacetyl-CoA. 2 Acetyl-CoA <=> CoA + Acetoacetyl-CoA (R00238, EC 2.3.1.9). Catalysed by acetyl-CoA C-acetyltransferase: IGS68_00430, IGS68_05010, IGS68_14335, IGS68_31850.
(2) Acetoacetyl-CoA + Acetyl-CoA => (S)-3-Hydroxy-3-methylglutaryl-CoA. Reaction R01978. No gene is listed for this step.
(3) (S)-3-Hydroxy-3-methylglutaryl-CoA => Acetoacetate + Acetyl-CoA. (S)-3-Hydroxy-3-methylglutaryl-CoA <=> Acetyl-CoA + Acetoacetate (R01360, EC 4.1.3.4). Catalysed by hydroxymethylglutaryl-CoA lyase: IGS68_00460, IGS68_29585, IGS68_29615.
(4) Acetoacetate <=> (R)-3-Hydroxybutanoate. (R)-3-Hydroxybutanoate + NAD+ <=> Acetoacetate + NADH + H+ (R01361, EC 1.1.1.30). Catalysed by 3-hydroxybutyrate dehydrogenase: IGS68_07060, IGS68_28390, IGS68_31465.
(5) From the product of step 3: Acetoacetate => Acetone. Reaction R01366. No gene is listed for this step.

Further reactions:
- Acetoacetate <=> Acetoacetyl-CoA. Succinyl-CoA + Acetoacetate <=> Succinate + Acetoacetyl-CoA (R00410, EC 2.8.3.5). Catalysed by 3-oxoacid CoA-transferase subunit A: IGS68_24910; 3-oxoacid CoA-transferase subunit B: IGS68_24905.
- Propan-2-ol <=> Acetone. Propan-2-ol + NAD+ <=> Acetone + NADH + H+ (R10703, EC 1.1.1.-). Catalysed by NAD+-dependent secondary alcohol dehydrogenase Adh1: IGS68_06190.
- Succinate <=> Fumarate. Quinone + Succinate <=> Hydroquinone + Fumarate (R02164, EC 1.3.5.1). Catalysed by succinate dehydrogenase flavoprotein subunit: IGS68_14960; succinate dehydrogenase iron-sulfur subunit: IGS68_14965; succinate dehydrogenase cytochrome b subunit: sdhC (IGS68_14950); succinate dehydrogenase membrane anchor subunit: sdhD (IGS68_14955).
- (R)-Malate <=> Pyruvate. (R)-Malate + NAD+ <=> Pyruvate + CO2 + NADH + H+ (R00215, EC 1.1.1.83). Catalysed by tartrate dehydrogenase/decarboxylase / D-malate dehydrogenase: IGS68_18790.
- Pyruvate => (S)-2-Acetolactate. (S)-2-Acetolactate + CO2 <=> 2 Pyruvate (R00226, EC 2.2.1.6). Catalysed by acetolactate synthase I/II/III large subunit: IGS68_03895, IGS68_10780; acetolactate synthase I/III small subunit: ilvN (IGS68_03900).
- (R)-Acetoin <=> (R,R)-Butane-2,3-diol. (R,R)-Butane-2,3-diol + NAD+ <=> (R)-Acetoin + NADH + H+ (R02946, EC 1.1.1.4). Catalysed by meso-butanediol dehydrogenase / (S,S)-butanediol dehydrogenase / diacetyl reductase: IGS68_05830; alcohol / (R,R)-butanediol / aldehyde dehydrogenase: IGS68_33445.
- Diacetyl => (R)-Acetoin. (R)-Acetoin + NAD+ <=> Diacetyl + NADH + H+ (R02855, EC 1.1.1.303). Catalysed by meso-butanediol dehydrogenase / (S,S)-butanediol dehydrogenase / diacetyl reductase: IGS68_05830.
- Diacetyl => (S)-Acetoin. Diacetyl + NADH + H+ <=> (S)-Acetoin + NAD+ (R09078, EC 1.1.1.304). Catalysed by meso-butanediol dehydrogenase / (S,S)-butanediol dehydrogenase / diacetyl reductase: IGS68_05830; meso-butanediol dehydrogenase / (S,S)-butanediol dehydrogenase / diacetyl reductase: IGS68_10845.
- (S)-Acetoin <=> (S,S)-Butane-2,3-diol. (S,S)-Butane-2,3-diol + NAD+ <=> (S)-Acetoin + NADH + H+ (R03707, EC 1.1.1.76). Catalysed by meso-butanediol dehydrogenase / (S,S)-butanediol dehydrogenase / diacetyl reductase: IGS68_05830; meso-butanediol dehydrogenase / (S,S)-butanediol dehydrogenase / diacetyl reductase: IGS68_10845.
- Pyruvate => Acetyl-CoA. 2 Reduced ferredoxin + Acetyl-CoA + CO2 + 2 H+ <=> 2 Oxidized ferredoxin + Pyruvate + CoA (R01196, EC 1.2.7.1). Catalysed by pyruvate-ferredoxin/flavodoxin oxidoreductase: nifJ (IGS68_25630).
- Butanoyl-CoA => Crotonoyl-CoA. Butanoyl-CoA + FAD <=> FADH2 + Crotonoyl-CoA (R01175, EC 1.3.8.1). Catalysed by butyryl-CoA dehydrogenase: IGS68_00440.
- Crotonoyl-CoA <=> (S)-3-Hydroxybutanoyl-CoA. (S)-3-Hydroxybutanoyl-CoA <=> Crotonoyl-CoA + H2O (R03026, EC 4.2.1.150, 4.2.1.17). Catalysed by enoyl-CoA hydratase: IGS68_27765; short-chain-enoyl-CoA hydratase: IGS68_04095, IGS68_04135, IGS68_25055.
- (S)-3-Hydroxybutanoyl-CoA <=> Acetoacetyl-CoA. (S)-3-Hydroxybutanoyl-CoA + NAD+ <=> Acetoacetyl-CoA + NADH + H+ (R01975, EC 1.1.1.35). Catalysed by 3-hydroxyacyl-CoA dehydrogenase: IGS68_03425.
- (S)-3-Hydroxybutanoyl-CoA <=> Acetoacetyl-CoA. (S)-3-Hydroxybutanoyl-CoA + NADP+ <=> Acetoacetyl-CoA + NADPH + H+ (R01976, EC 1.1.1.157). Catalysed by 3-hydroxybutyryl-CoA dehydrogenase: IGS68_09470, IGS68_10625.
- (R)-3-Hydroxybutanoyl-CoA <=> Acetoacetyl-CoA. (R)-3-Hydroxybutanoyl-CoA + NADP+ <=> Acetoacetyl-CoA + NADPH + H+ (R01977, EC 1.1.1.36). Catalysed by acetoacetyl-CoA reductase: phbB (IGS68_14330).
- (R)-3-Hydroxybutanoyl-CoA <=> Crotonoyl-CoA. (R)-3-Hydroxybutanoyl-CoA <=> Crotonoyl-CoA + H2O (R03027, EC 4.2.1.55). Catalysed by 3-hydroxybutyryl-CoA dehydratase: IGS68_06805.
- (R)-3-Hydroxybutanoyl-CoA <=> Poly-beta-hydroxybutyrate. n (R)-3-Hydroxybutanoyl-CoA <=> Poly-beta-hydroxybutyrate + n CoA (R04254, EC 2.3.1.304). Catalysed by poly[(R)-3-hydroxyalkanoate] polymerase subunit PhaC: phaC (IGS68_12100), IGS68_12110, IGS68_14340, phaC (IGS68_16095), IGS68_18210.
- Poly-beta-hydroxybutyrate <=> (R)-3-((R)-3-Hydroxybutanoyloxy)butanoate. Poly-beta-hydroxybutyrate + H2O <=> Poly[(R)-3-hydroxybutanoate]x + (R)-3-((R)-3-Hydroxybutanoyloxy)butanoate (R05118, EC 3.1.1.75). Catalysed by poly(3-hydroxybutyrate) depolymerase: IGS68_05640, phaZ (IGS68_23850).
- (R)-3-((R)-3-Hydroxybutanoyloxy)butanoate <=> (R)-3-Hydroxybutanoate. (R)-3-((R)-3-Hydroxybutanoyloxy)butanoate + H2O <=> 2 (R)-3-Hydroxybutanoate (R00048, EC 3.1.1.22). Catalysed by hydroxybutyrate-dimer hydrolase: IGS68_10710.
- 4-Hydroxybutanoic acid <=> Succinate semialdehyde. 4-Hydroxybutanoic acid + NAD+ <=> Succinate semialdehyde + NADH + H+ (R01644, EC 1.1.1.61). Catalysed by 4-hydroxybutyrate dehydrogenase: IGS68_09080.
- Glutaconyl-1-CoA => Crotonoyl-CoA. Glutaconyl-1-CoA <=> Crotonoyl-CoA + CO2 (R03028, EC 1.3.8.6, 7.2.4.5). Catalysed by glutaconyl-CoA/methylmalonyl-CoA decarboxylase subunit gamma: IGS68_10215.
- meso-2,3-Butanediol <=> (R)-Acetoin. meso-2,3-Butanediol + NAD+ <=> (R)-Acetoin + NADH + H+ (R10505, EC 1.1.1.-). Catalysed by meso-butanediol dehydrogenase / (S,S)-butanediol dehydrogenase / diacetyl reductase: IGS68_05830; meso-butanediol dehydrogenase / (S,S)-butanediol dehydrogenase / diacetyl reductase: IGS68_10845.
- Propane => Propan-2-ol. Propane + NADH + H+ + Oxygen <=> Propan-2-ol + NAD+ + H2O (R10702, EC 1.14.13.227). Catalysed by propane 2-monooxygenase large subunit: IGS68_06165; propane 2-monooxygenase small subunit: IGS68_06155; propane monooxygenase reductase component: IGS68_06160; propane monooxygenase coupling protein: IGS68_06150.
